Galactose metabolism in Sphaceloma murrayae

Class: Carbohydrate metabolism. Proteins placed by automatic annotation (unreviewed entries).

Member: galactokinase (EC 2.7.1.6). Genes: CAC42_2599 (A0A2K1QWI6)
  alpha-D-galactose + ATP = alpha-D-galactose 1-phosphate + ADP + H(+) [RHEA:13553]
Member: UDP-glucose--hexose-1-phosphate uridylyltransferase (EC 2.7.7.12). Genes: CAC42_6383 (A0A2K1QMA0)
  alpha-D-galactose 1-phosphate + UDP-alpha-D-glucose = alpha-D-glucose 1-phosphate + UDP-alpha-D-galactose [RHEA:13989]
Member: UDP-glucose 4-epimerase (EC 5.1.3.2). Genes: CAC42_4466 (A0A2K1QLN5)
  UDP-alpha-D-glucose = UDP-alpha-D-galactose [RHEA:22168]
